UMP biosynthesis via salvage pathway in Fictibacillus arsenicus

Class: Pyrimidine metabolism. Proteins placed by automatic annotation (unreviewed entries).

Sub-pathway: UMP from uracil
Step 1 of 1: uracil phosphoribosyltransferase (EC 2.4.2.9). Genes: upp (ABE41_019125, A0A1B1Z9K5)
  UMP + diphosphate = 5-phospho-alpha-D-ribose 1-diphosphate + uracil [RHEA:13017]

Sub-pathway: UMP from uridine
Step 1 of 1: uridine/cytidine kinase (EC 2.7.1.48). Genes: udk (ABE41_013495, A0A1B1Z6J1)
  cytidine + ATP = CMP + ADP + H(+) [RHEA:24674]
  uridine + ATP = UMP + ADP + H(+) [RHEA:16825]
